Polypeptide chain elongation in Micromonospora pallida

Class: Protein biosynthesis. Proteins placed by automatic annotation (unreviewed entries).

Other members. Genes: efp (GA0074692_2948, A0A1C6SLX3)
